Urea cycle in Colletotrichum simmondsii

Class: Nitrogen metabolism. Proteins placed by automatic annotation (unreviewed entries).

Sub-pathway: L-ornithine and urea from L-arginine
Step 1 of 1: arginase (EC 3.5.3.1). Genes: CSIM01_07827 (A0A135TV02)
  L-arginine + H2O = urea + L-ornithine [RHEA:20569]
